Organism: Solanum lycopersicum
Source: MapMan bin assignment (PLAZA 5.0)

Invertase activities (18):
- LIN7 (cell-wall invertase)
- LIN8 (invertase 8)
- lin9 (invertase)
- LOC100134879 (probable alkaline/neutral invertase D)
- LOC101248735 (neutral/alkaline invertase 3, chloroplastic)
- LOC101251950 (alkaline/neutral invertase E, chloroplastic)
- LOC101252138 (probable alkaline/neutral invertase D)
- LOC101253328 (probable alkaline/neutral invertase B)
- LOC101254703 (probable alkaline/neutral invertase D)
- LOC101255835 (alkaline/neutral invertase A, mitochondrial)
- LOC101264195 (beta-fructofuranosidase, insoluble isoenzyme CWINV1)
- LOC101268695 (beta-fructofuranosidase, insoluble isoenzyme CWINV3-like)
- Solyc03g083910.5
- Solyc09g010080.3
- Solyc10g085360.3
- Solyc10g085640.1
- Solyc10g085650.2
- Wiv-1 (acid invertase)

Synthase (6):
- LOC101255377 (sucrose synthase 5-like)
- LOC543961 (sucrose synthase)
- LOC101267720 (sucrose synthase-like)
- Solyc02g081300.3
- sus3 (sucrose synthase)
- SUS4 (sucrose synthase)

Hexokinase (6):
- hxk1 (hexokinase)
- Hxk2 (hexokinase)
- HXK4 (plastidic hexokinase)
- LOC101249034 (probable hexokinase-like 2 protein)
- LOC101256649 (hexokinase-3-like)
- Solyc12g008510.2

Fructose kinase (5):
- Frk1 (fructokinase)
- FRK2 (fructokinase)
- FRK3 (fructokinase 3)
- FRK4 (fructokinase)
- LOC101261091 (probable fructokinase-5)

MapMan bin: Carbohydrate metabolism > sucrose metabolism > degradation
Identifier: 3.1.4
Parent bin: Carbohydrate metabolism > sucrose metabolism
Child terms with annotated genes: Carbohydrate metabolism > sucrose metabolism > degradation > invertase activities (18); Carbohydrate metabolism > sucrose metabolism > degradation > sucrose synthase (6); Carbohydrate metabolism > sucrose metabolism > degradation > hexokinase (6); Carbohydrate metabolism > sucrose metabolism > degradation > fructose kinase (5)
